# Protein modification > phosphorylation > TKL protein kinase superfamily > protein kinase (LRR-I)

Organism: Avicennia marina
Source: MapMan bin assignment (PLAZA 5.0)

Genes assigned to this bin (8):
- MSTRG.14406
- MSTRG.15174
- MSTRG.18851
- MSTRG.19134
- MSTRG.23853
- MSTRG.538
- MSTRG.5715
- MSTRG.7962

Identifier: 18.4.1.1
Parent bin: Protein modification > phosphorylation > TKL protein kinase superfamily
